Organism: Cordyceps fumosorosea ARSEF 2679. Proteins placed by automatic annotation (unreviewed entries).

Other members. Genes: ISF_00663 (A0A162JTZ1)

Pathway: L-lysine degradation via saccharopine pathway (amino-acid degradation) in Cordyceps fumosorosea ARSEF 2679.
